One subsystem of KBase model GCF_001188915.1, a genome-scale metabolic model of Staphylococcus schleiferi: 11 reactions and 9 genes.
The model file names no subsystems; reactions are grouped by the subsystem or pathway that their identifiers have in BiGG, VMH, KEGG or MetaCyc, so a group may be only a fragment of its pathway.

1. (S)-malate:NAD+ oxidoreductase, EC 1.1.1.299, 1.1.1.37
   NAD + L-Malate <=> NADH + Oxaloacetate + H+  (cytosol)
   Genes: RN70_RS10535

2. acetyl-CoA:oxaloacetate C-acetyltransferase (thioester-hydrolysing), EC 2.3.3.1, 2.3.3.16, 2.3.3.3
   H2O + Acetyl-CoA + Oxaloacetate => CoA + H+ + Citrate  (cytosol)
   Genes: RN70_RS05550

3. citrate hydro-lyase (cis-aconitate-forming), EC 4.2.1.3, 4.2.1.4
   Citrate <=> H2O + cis-Aconitate  (cytosol)
   Genes: RN70_RS07355

4. isocitrate hydro-lyase (cis-aconitate-forming), EC 4.2.1.3
   Isocitrate <=> H2O + cis-Aconitate  (cytosol)
   Genes: RN70_RS07355

5. Succinate:CoA ligase (ADP-forming), EC 6.2.1.5
   ATP + CoA + Succinate <=> ADP + Phosphate + Succinyl-CoA  (cytosol)
   Genes: RN70_RS08070 and RN70_RS08075

6. succinyl-CoA:enzyme N6-(dihydrolipoyl)lysine S-succinyltransferase, EC 2.3.1.61
   Succinyl-CoA + Dihydrolipoamide <=> CoA + S-Succinyldihydrolipoamide  (cytosol)
   Genes: RN70_RS06805

7. 3-Carboxy-1-hydroxypropyl-ThPP:lipoamde, EC 1.2.4.2
   Lipoamide + 3-Carboxy-1-hydroxypropyl-ThPP <=> TPP + S-Succinyldihydrolipoamide  (cytosol)
   Genes: RN70_RS06800

8. 2-Oxoglutarate:Thiamin diphosphate 2-oxidoreductase(decarboxylating, EC 1.2.4.2
   2-Oxoglutarate + TPP + H+ => CO2 + 3-Carboxy-1-hydroxypropyl-ThPP  (cytosol)
   Genes: RN70_RS06800

9. (S)-malate hydro-lyase (fumarate-forming), EC 4.2.1.2
   L-Malate <=> H2O + Fumarate  (cytosol)
   Genes: RN70_RS04835

10. Isocitrate:NADP+ oxidoreductase (decarboxylating), EC 1.1.1.42
   NADP + Isocitrate <=> NADPH + H+ + Oxalosuccinate  (cytosol)
   Genes: RN70_RS05555

11. oxalosuccinate carboxy-lyase (2-oxoglutarate-forming), EC 1.1.1.42, 4.1.1.-
   H+ + Oxalosuccinate => CO2 + 2-Oxoglutarate  (cytosol)
   Genes: RN70_RS05555

Genes: RN70_RS05555, RN70_RS06800, RN70_RS06805, RN70_RS10535, RN70_RS08070, RN70_RS08075, RN70_RS04835, RN70_RS07355, RN70_RS05550

Subsystem: Citrate cycle (TCA cycle)